Urea cycle in Metschnikowia aff. pulcherrima

Class: Nitrogen metabolism. Proteins placed by automatic annotation (unreviewed entries).

Sub-pathway: L-ornithine and urea from L-arginine
Step 1 of 1: arginase (EC 3.5.3.1). Genes: MPUL0C06500 (METSCH_C06500, A0A4P6XML8)
  L-arginine + H2O = urea + L-ornithine [RHEA:20569]
